beta-Alanine metabolism - Pseudomonas hormoni
KEGG pathway phom00410
Organism: Pseudomonas hormoni (Prokaryotes > Bacteria > other Gammaproteobacteria > Pseudomonas)
Projected from a reference pathway through KEGG orthologs, so not all of it need apply to this organism.
Class: Metabolism > Metabolism of other amino acids

Pyrimidine degradation, uracil => beta-alanine, thymine => 3-aminoisobutanoate (module M00046, complete in this genome)
1) Uracil <=> 5,6-Dihydrouracil. 5,6-Dihydrouracil + NAD+ <=> Uracil + NADH + H+ (R00977, EC 1.3.1.1). Catalysed by dihydropyrimidine dehydrogenase (NAD+) subunit PreT: KJF94_12675; dihydropyrimidine dehydrogenase (NAD+) subunit PreA: preA (KJF94_12680).
2) 5,6-Dihydrouracil <=> 3-Ureidopropionate. 5,6-Dihydrouracil + H2O <=> 3-Ureidopropionate (R02269, EC 3.5.2.2). Catalysed by dihydropyrimidinase: hydA (KJF94_12670).
3) 3-Ureidopropionate <=> beta-Alanine. 3-Ureidopropionate + H2O <=> beta-Alanine + CO2 + Ammonia (R00905, EC 3.5.1.6). Catalysed by beta-ureidopropionase / N-carbamoyl-L-amino-acid hydrolase: KJF94_12660, KJF94_17290.
4) New starting compound: Thymine => (R)-5,6-Dihydrothymine. (R)-5,6-Dihydrothymine + NAD+ <=> Thymine + NADH + H+ (R11026, EC 1.3.1.1). Catalysed by dihydropyrimidine dehydrogenase (NAD+) subunit PreT: KJF94_12675; dihydropyrimidine dehydrogenase (NAD+) subunit PreA: preA.
5) (R)-5,6-Dihydrothymine => (R)-3-Ureidoisobutyrate. (R)-5,6-Dihydrothymine + H2O <=> (R)-3-Ureidoisobutyrate (R03055, EC 3.5.2.2). Catalysed by dihydropyrimidinase: hydA.
6) (R)-3-Ureidoisobutyrate => (R)-3-Amino-2-methylpropanoate. (R)-3-Ureidoisobutyrate + H2O <=> (R)-3-Amino-2-methylpropanoate + CO2 + Ammonia (R04666, EC 3.5.1.6). Catalysed by beta-ureidopropionase / N-carbamoyl-L-amino-acid hydrolase: KJF94_12660, KJF94_17290.

Further reactions
* Propanoyl-CoA <=> Propenoyl-CoA. Electron-transferring flavoprotein + Propanoyl-CoA <=> Reduced electron-transferring flavoprotein + Propenoyl-CoA (R04432, EC 1.3.8.1). Catalysed by butyryl-CoA dehydrogenase: KJF94_11775.
* Propenoyl-CoA <=> 3-Hydroxypropionyl-CoA. 3-Hydroxypropionyl-CoA <=> Propenoyl-CoA + H2O (R03045, EC 4.2.1.17). Catalysed by enoyl-CoA hydratase: KJF94_11770; 3-hydroxyacyl-CoA dehydrogenase / enoyl-CoA hydratase / 3-hydroxybutyryl-CoA epimerase: KJF94_05550; 3-hydroxyacyl-CoA dehydrogenase / enoyl-CoA hydratase / 3-hydroxybutyryl-CoA epimerase / enoyl-CoA isomerase: fadB (KJF94_06275).
* 3-Oxopropanoate => Acetyl-CoA. 3-Oxopropanoate + CoA + NAD+ <=> Acetyl-CoA + CO2 + NADH + H+ (R00705, EC 1.2.1.18, 1.2.1.27). Catalysed by malonate-semialdehyde dehydrogenase (acetylating) / methylmalonate-semialdehyde dehydrogenase: KJF94_30005, KJF94_00065, KJF94_11180.
* 3-Oxopropanoate => Acetyl-CoA. 3-Oxopropanoate + CoA + NADP+ <=> Acetyl-CoA + CO2 + NADPH + H+ (R00706, EC 1.2.1.18). Catalysed by malonate-semialdehyde dehydrogenase (acetylating) / methylmalonate-semialdehyde dehydrogenase: KJF94_30005, KJF94_00065, KJF94_11180.
* 3-Oxopropanoate <=> beta-Alanine. L-Alanine + 3-Oxopropanoate <=> Pyruvate + beta-Alanine (R00907, EC 2.6.1.18). Catalysed by beta-alanine--pyruvate transaminase: KJF94_30000.
* beta-Alanine => Pantothenate. ATP + (R)-Pantoate + beta-Alanine <=> AMP + Diphosphate + Pantothenate (R02473, EC 6.3.2.1). Catalysed by pantoate--beta-alanine ligase: panC (KJF94_22080).
* L-Aspartate => beta-Alanine. L-Aspartate <=> beta-Alanine + CO2 (R00489, EC 4.1.1.11). Catalysed by aspartate 1-decarboxylase: KJF94_22085.
* 3-Aminopropanal => beta-Alanine. 3-Aminopropanal + NAD+ + H2O <=> beta-Alanine + NADH + H+ (R00904, EC 1.2.1.3). Catalysed by aldehyde dehydrogenase (NAD+): KJF94_14750.
* 4-Aminobutyraldehyde => 4-Aminobutanoate. 4-Aminobutyraldehyde + NAD+ + H2O <=> 4-Aminobutanoate + NADH + H+ (R02549, EC 1.2.1.19, 1.2.1.3). Catalysed by aldehyde dehydrogenase (NAD+): KJF94_14750; aminobutyraldehyde dehydrogenase: KJF94_13860, KJF94_02270, KJF94_02295.

Compounds on the reference map, across all species
Acetyl-CoA; L-Aspartate; Malonyl-CoA; beta-Alanine; Propanoyl-CoA; Uracil; L-Histidine; 3-Oxopropanoate; Spermidine; 4-Aminobutanoate; Malonate; Carnosine; 5,6-Dihydrouracil; 4-Aminobutyraldehyde; Spermine; Propynoate; Pantothenate; Propenoyl-CoA; 1,3-Diaminopropane; 3-Hydroxypropanoate; N-Acetyl-beta-alanine; beta-Alanyl-N(pi)-methyl-L-histidine; beta-Alanyl-CoA; 3-Ureidopropionate; D-4'-Phosphopantothenate; Quinolinate; beta-Alanyl-L-arginine; beta-Alanyl-L-lysine; 3-Aminopropanal; 3-Hydroxypropionyl-CoA; beta-Nitropropanoate; 3-Aminopropiononitrile

Modules complete in this genome
* Pyrimidine degradation, uracil => beta-alanine, thymine => 3-aminoisobutanoate (M00046)

Related pathways
* Fatty acid biosynthesis; Pyrimidine metabolism; Alanine, aspartate and glutamate metabolism; Arginine and proline metabolism; Cyanoamino acid metabolism; Propanoate metabolism; Pantothenate and CoA biosynthesis
